Organism: Fusarium poae. Proteins placed by automatic annotation (unreviewed entries).

Other members. Genes: FPOA_06069 (A0A1B8AYL3), FPOA_06272 (A0A1B8AYZ6)

Pathway: selenocysteinyl-tRNA(Sec) biosynthesis (aminoacyl-trna biosynthesis) in Fusarium poae.
